Pathway: Pathogenic Escherichia coli infection - Meriones unguiculatus (Mongolian gerbil)
KEGG pathway mun05130
Organism: Meriones unguiculatus (Mongolian gerbil) (Eukaryotes > Animals > Mammals > Rodents)
Projected from a reference pathway through KEGG orthologs, so not all of it need apply to this organism.
Class: Human Diseases > Infectious disease: bacterial

Enteropathogenic E. coli (EPEC) and enterohemorrhagic E. coli (EHEC) are closely related pathogenic strains of Escherichia coli. The hallmark of EPEC/EHEC infections is induction of attaching and effacing (A/E) lesions that damage intestinal epithelial cells. The capacity to form A/E lesions is encoded mainly by the locus of enterocyte effacement (LEE) pathogenicity island. Tir, Map, EspF, EspG are known LEE-encoded effector proteins secreted via the type III secretion system, which is also LEE-encoded, into the host cell. EPEC and EHEC Tir's link the extracellular bacterium to the cell cytoskeleton. Map and EspF are involved in mitochondrion membrane permeabilization. EspG interacts with tubulins and stimulates microtubule destabilization. LEE-encoded adhesin or intimin (Eae) is exported via the general secretory pathway to the periplasm, where it is inserted into the outer membrane. In addition to Tir, two potential host cell-carried intimin receptors, beta1 integrin (ITGB1) and nucleolin (NCL), have so far been identified. The distinguishing feature of EHEC is the elaboration of Shiga-like toxin (Stx). Stx cleaves ribosomal RNA, thereby disrupting protein synthesis and killing the intoxicated epithelial or endothelial cells.

## Interactions and regulation (reference wiring, genes placed by orthology)
- Key: -> activation, -| inhibition, => induced expression, =| repressed expression, --- binding, -+- dissociation, ..> indirect effect, -/- lost interaction, ... state change.
- Src -> Fcgr2a (phosphorylation)
- Fcgr2a -> Rac1 (indirect effect)
- Rac1 -> the complex of Wasf1/Wasf2 + Abi1 + Nckap1l/Nckap1 + Cyfip2/Cyfip1 + Brk1
- Cyth4 group (Cyth4, Cyth1, Cyth2, Cyth3) -> Arf6
- Arf6 -> Arf1/110545639 [ARF1_2]
- Arf1/110545639 [ARF1_2] -> the complex of Wasf1/Wasf2 + Abi1 + Nckap1l/Nckap1 + Cyfip2/Cyfip1 + Brk1
- Arhgef1 -> Rhoa/110540728 [RHOA]; Cdc42
- Cdc42 -> Actg1/Actb (indirect effect)
- Rhoa/110540728 [RHOA] -> Actg1/Actb (indirect effect)
- Wasf1/Wasf2 -> Actr2 group (Actr2, Actr3, Actr3b, Arpc5, Arpc5l, Arpc4, Arpc3, Arpc1b, Arpc1a, Arpc2, 110543564 [ARPC5], 110544163 [ARPC5], 110543688 [ARPC1A_B])
- Actr2 group -> Actg1/Actb
- Myo1d group (Myo1d, Myo1c, Myo1h, Myo1b, Myo1g, Myo1f, Myo1e, Myo1a, Myo5a, Myo5c, Myo5b, Myo6, Myo10, Myh14, Myh9, Myh10, Myh11) --- Actg1/Actb
- Rac1 -> Wasf2
- Wasf2 -> Actr2 group
- F2 -> Lpar1 group (Lpar1, Lpar2, Lpar4, Lpar5, F2r)
- Lpar1 group -> Gna12/Gna13
- Gna12/Gna13 -> Arhgef1/Arhgef11/Arhgef12
- Arhgef1/Arhgef11/Arhgef12 -> Rhoa/110540728 [RHOA]
- Rhoa/110540728 [RHOA] -> Rock1/Rock2
- 1-Acyl-sn-glycerol 3-phosphate -> Lpar1 group
- Nherf1 -> Ezr
- Ezr -> Rhoa/110540728 [RHOA] (indirect effect)
- Tuba8 group (Tuba8, Tubal3, 110547396 [TUBA], 110547423 [TUBA], 110548597 [TUBA], 110566956 [TUBA], 132654295 [TUBA], 132655748 [TUBA]) -| Arhgef2
- Arhgef2 -> Rhoa/110540728 [RHOA]
- Cdc42 -> Wasl
- Wasl -> Actr2 group
- Tubb6 group (Tubb6, Tubb2a, Tubb3, Tubb4a, Tubb1, Tubb4b, Tubb, 110540284 [TUBB]) -| Arhgef2
- Il1b -> Il1r1
- Il1r1 -> the complex of Myd88 + Tirap
- Ptpn6/Ptpn11 -| Traf6
- Traf6 -> the complex of Tab1/Tab2/Tab3 + Map3k7
- the complex of Tab1/Tab2/Tab3 + Map3k7 -> the complex of Ikbkb + Chuk/110544653 [IKBKA] + Ikbkg (phosphorylation)
- the complex of Tab1/Tab2/Tab3 + Map3k7 -> Mapk3/Mapk1; Mapk8/Mapk9/Mapk10; Mapk14 group (Mapk14, Mapk13, Mapk12, Mapk11) (indirect effect)
- the complex of Ikbkb + Chuk/110544653 [IKBKA] + Ikbkg phosphorylates Nfkbia/Nfkbib
- Nfkbia/Nfkbib -+- the complex of Rela + Nfkb1
- the complex of Rela + Nfkb1 => Tnf; Il1b; Il6
- Mapk8/Mapk9/Mapk10 -> Fos/Jun (phosphorylation)
- Fos/Jun => Tnf; Il1b; Il6
- Mapk3/Mapk1 -> Fos/Jun (phosphorylation)
- Mapk14 group -> Fos/Jun (phosphorylation)
- Nck1/Nck2 -> Wipf3/Wipf1/Wipf2
- Wipf3/Wipf1/Wipf2 -> Wasl
- Lipopolysaccharide -> Tlr4
- Tlr4 -> the complex of Myd88 + Tirap
- Tlr5 -> Myd88
- Myd88 -> Irak1/Irak4
- Irak1/Irak4 -> Traf6
- Rps3 -> Rela
- Tnf -> Tnfrsf1a
- Tnfrsf1a -> Tradd; the complex of Fadd + Tradd
- Tradd -> Traf2
- Traf2 -> Ripk1
- Ripk1 -> the complex of Tab1/Tab2/Tab3 + Map3k7
- the complex of Fadd + Tradd -> Casp8
- Casp8 -> Casp3; Casp7
- Gapdh/110550214 [GAPDH]/110556344 [GAPDH] -> Traf2
- Tnfsf10 -> 110557077 [TNFRSF10A_B]
- 110557077 [TNFRSF10A_B] -> Fadd
- Fadd -> Casp8
- Faslg -> Fas
- Fas -> Fadd
- Tmbim6 -| Bak1; Bax
- Bax -> 110545164 [CYC] group (110545164 [CYC], 110549868 [CYC], 110552819 [CYC], 110555979 [CYC], 110559601 [CYC], 110563439 [CYC]) (indirect effect)
- 110545164 [CYC] group -> Casp9
- Casp9 -> Casp3; Casp7
- Bak1 -> 110545164 [CYC] group (indirect effect)
- Abcf2 -| Casp9 (indirect effect)
- 132646048 [NAIP]/132654707 [NAIP]/132654713 [NAIP] -> 110559120 [NLRP4]/110564030 [NLRP4]
- 110559120 [NLRP4]/110564030 [NLRP4] -> the complex of Pycard + Casp1
- Nlrp3 -> the complex of Pycard + Casp1
- Casp1 -> Il18; Il1b

## Genes
- Gapdh (110548566): glyceraldehyde-3-phosphate dehydrogenase [K00134; EC 1.2.1.12]
- 110550214: glyceraldehyde-3-phosphate dehydrogenase-like [K00134; EC 1.2.1.12]
- 110556344: glyceraldehyde-3-phosphate dehydrogenase-like [K00134; EC 1.2.1.12]
- F2 (110549882): prothrombin isoform X1 [K01313; EC 3.4.21.5]
- Casp1 (110552936): caspase-1 [K01370; EC 3.4.22.36]
- Bax (110560658): apoptosis regulator BAX isoform X1 [K02159]
- Casp3 (132653623): caspase-3 isoform X1 [K02187; EC 3.4.22.56]
- Fadd (110546885): FAS-associated death domain protein [K02373]
- Nfkb1 (110558602): nuclear factor NF-kappa-B p105 subunit isoform X2 [K02580]
- Nfkbib (110552558): NF-kappa-B inhibitor beta isoform X1 [K02581]
- Ripk1 (110561376): receptor-interacting serine/threonine-protein kinase 1 isoform X1 [K02861; EC 2.7.11.1]
- Rps3 (110560408): small ribosomal subunit protein uS3 [K02985]
- Tnf (110560136): LOW QUALITY PROTEIN: tumor necrosis factor [K03156]
- Tnfrsf1a (110548604): tumor necrosis factor receptor superfamily member 1A [K03158]
- Tradd (110545551): tumor necrosis factor receptor type 1-associated DEATH domain protein [K03171]
- Traf2 (110557003): TNF receptor-associated factor 2 isoform X1 [K03173; EC 2.3.2.27]
- Traf6 (110557497): TNF receptor-associated factor 6 [K03175; EC 2.3.2.27]
- F2r (110551097): proteinase-activated receptor 1 [K03914]
- Lpar4 (110541171): lysophosphatidic acid receptor 4 [K04275]
- Lpar1 (110554214): lysophosphatidic acid receptor 1 isoform X1 [K04289]
- Lpar2 (110549164): lysophosphatidic acid receptor 2 [K04291]
- Gna12 (110554732): guanine nucleotide-binding protein subunit alpha-12 isoform X2 [K04346]
- Mapk3 (110547978): mitogen-activated protein kinase 3 [K04371; EC 2.7.11.24]
- Mapk1 (110553796): mitogen-activated protein kinase 1 isoform X2 [K04371; EC 2.7.11.24]
- Fos (110546962): protein c-Fos [K04379]
- Il1r1 (110559960): interleukin-1 receptor type 1 isoform X1 [K04386]
- Faslg (110556827): tumor necrosis factor ligand superfamily member 6 [K04389]
- Fas (110561521): tumor necrosis factor receptor superfamily member 6 isoform X1 [K04390]
- Rac1 (110557417): ras-related C3 botulinum toxin substrate 1 isoform X1 [K04392]
- Cdc42 (110545010): cell division control protein 42 homolog isoform X2 [K04393]
- Casp7 (110545113): caspase-7 isoform X2 [K04397; EC 3.4.22.60]
- Casp8 (110557662): caspase-8 isoform X1 [K04398; EC 3.4.22.61]
- Casp9 (110545060): caspase-9 isoform X1 [K04399; EC 3.4.22.62]
- Tab1 (110557813): TGF-beta-activated kinase 1 and MAP3K7-binding protein 1 [K04403]
- Tab2 (110540621): TGF-beta-activated kinase 1 and MAP3K7-binding protein 2 isoform X1 [K04404]
- Pak1 (110547315): serine/threonine-protein kinase PAK 1 [K04409; EC 2.7.11.1]
- Pak2 (110553293): serine/threonine-protein kinase PAK 2 [K04410; EC 2.7.11.1]
- Map3k7 (110565808): mitogen-activated protein kinase kinase kinase 7 isoform X1 [K04427; EC 2.7.11.25]
- Mapk8 (110552285): mitogen-activated protein kinase 8 isoform X1 [K04440; EC 2.7.11.24]
- Mapk9 (110557386): mitogen-activated protein kinase 9 isoform X1 [K04440; EC 2.7.11.24]
- Mapk10 (110562875): mitogen-activated protein kinase 10 isoform X1 [K04440; EC 2.7.11.24]
- Mapk14 (110546562): mitogen-activated protein kinase 14 isoform X1 [K04441; EC 2.7.11.24]
- Mapk13 (110546585): mitogen-activated protein kinase 13 [K04441; EC 2.7.11.24]
- Mapk12 (110549673): mitogen-activated protein kinase 12 [K04441; EC 2.7.11.24]
- Mapk11 (110549680): mitogen-activated protein kinase 11 isoform X1 [K04441; EC 2.7.11.24]
- Jun (110559727): transcription factor Jun [K04448]
- 110544653: LOW QUALITY PROTEIN: inhibitor of nuclear factor kappa-B kinase subunit alpha-like [K04467; EC 2.7.11.10]
- Chuk (110552966): inhibitor of nuclear factor kappa-B kinase subunit alpha isoform X1 [K04467; EC 2.7.11.10]
- 110540728: transforming protein RhoA-like isoform X1 [K04513]
- Rhoa (110565123): transforming protein RhoA isoform X2 [K04513]
- Rock1 (110564211): rho-associated protein kinase 1 isoform X1 [K04514; EC 2.7.11.39]
- Il1b (110551400): interleukin-1 beta [K04519]
- Gna13 (110560037): guanine nucleotide-binding protein subunit alpha-13 [K04639]
- Tnfsf10 (110557487): tumor necrosis factor ligand superfamily member 10 [K04721]
- 110557077: tumor necrosis factor receptor superfamily member 10B-like [K04722]
- Myd88 (110555059): myeloid differentiation primary response protein MyD88 isoform X1 [K04729]
- Irak1 (110566945): interleukin-1 receptor-associated kinase 1 isoform X1 [K04730; EC 2.7.11.1]
- Irak4 (110563636): interleukin-1 receptor-associated kinase 4 isoform X1 [K04733; EC 2.7.11.1]
- Nfkbia (110562401): NF-kappa-B inhibitor alpha [K04734]
- Rela (110549347): transcription factor p65 isoform X1 [K04735]
- Tirap (110555283): toll/interleukin-1 receptor domain-containing adapter protein [K05403]
- Il6 (110539463): interleukin-6 [K05405]
- Il18 (110562014): interleukin-18 [K05482]
- Baiap2 (110549956): brain-specific angiogenesis inhibitor 1-associated protein 2 isoform X1 [K05627]
- Actg1 (110548804): actin, cytoplasmic 2 [K05692]
- Actb (110558188): actin, cytoplasmic 1 [K05692]
- Ptpn6 (110548584): tyrosine-protein phosphatase non-receptor type 6 isoform X1 [K05697; EC 3.1.3.48]
- Tjp1 (110546439): tight junction protein ZO-1 isoform X5 [K05701]
- Fyn (110561016): tyrosine-protein kinase Fyn isoform X3 [K05703; EC 2.7.10.2]
- Src (110566227): proto-oncogene tyrosine-protein kinase Src isoform X2 [K05704; EC 2.7.10.2]
- Itgb1 (110554841): integrin beta-1 isoform X2 [K05719]
- Pak3 (110541384): serine/threonine-protein kinase PAK 3 isoform X1 [K05733; EC 2.7.11.1]
- Wasf2 (110552520): actin-binding protein WASF2 [K05748]
- Cyfip2 (110554045): cytoplasmic FMR1-interacting protein 2 isoform X1 [K05749]
- Cyfip1 (110557961): cytoplasmic FMR1-interacting protein 1 isoform X2 [K05749]
- Nckap1l (110557597): nck-associated protein 1-like [K05750]
- Nckap1 (110561167): nck-associated protein 1 isoform X1 [K05750]
- Brk1 (110548925): protein BRICK1 [K05752]
- Wasf1 (110555444): LOW QUALITY PROTEIN: actin-binding protein WASF1 [K05753]
- 110543564: actin-related protein 2/3 complex subunit 5-like [K05754]
- 110544163: actin-related protein 2/3 complex subunit 5-like [K05754]
- Arpc5 (110546195): actin-related protein 2/3 complex subunit 5 [K05754]
- Arpc5l (110546507): actin-related protein 2/3 complex subunit 5-like protein isoform X1 [K05754]
- Arpc4 (110548950): actin-related protein 2/3 complex subunit 4 [K05755]
- Arpc3 (110545345): actin-related protein 2/3 complex subunit 3 [K05756]
- 110543688: actin-related protein 2/3 complex subunit 1A-like [K05757]
- Arpc1b (110563105): actin-related protein 2/3 complex subunit 1B [K05757]
- Arpc1a (110563106): actin-related protein 2/3 complex subunit 1A isoform X1 [K05757]
- Arpc2 (110566496): actin-related protein 2/3 complex subunit 2 [K05758]
- Cldn2 (110540080): claudin-2 [K06087]
- Cldn8 (110540445): claudin-8 [K06087]
- Cldn23 (110540878): claudin-23 [K06087]
- 110542773: claudin [K06087]
- Cldn17 (110542942): claudin-17 [K06087]
- Cldn16 (110543415): claudin-16 [K06087]
- Cldn11 (110545697): claudin-11 [K06087]
- Cldn6 (110545980): claudin-6 isoform X4 [K06087]
- Cldn9 (110545981): claudin-9 [K06087]
- Cldn25 (110546466): putative claudin-25 [K06087]
- Cldn19 (110547446): claudin-19 [K06087]
- Cldn12 (110548374): claudin-12 [K06087]
- Cldn10 (110548649): claudin-10 isoform X2 [K06087]
- Cldn22 (110551691): claudin-22 [K06087]
- Cldn24 (110551692): putative claudin-24 [K06087]
- Cldn5 (110553330): claudin-5 [K06087]
- Cldn7 (110555133): claudin-7 [K06087]
- Cldn20 (110555689): claudin-20 [K06087]
- Cldn18 (110563148): claudin-18 isoform X1 [K06087]
- Cldn1 (110564162): claudin-1 [K06087]
- Cldn14 (110564331): claudin-14 [K06087]
- Cldn15 (110566260): claudin-15 [K06087]
- Cldn4 (110566633): claudin-4 [K06087]
- Cldn3 (110566636): claudin-3 [K06087]
- Ocln (110566803): occludin [K06088]
- Cttn (110546844): src substrate cortactin isoform X1 [K06106]
- Hcls1 (110564338): hematopoietic lineage cell-specific protein [K06106]
- Abcf2 (110562865): ATP-binding cassette sub-family F member 2 [K06185]
- Fcgr2a (110554429): low affinity immunoglobulin gamma Fc region receptor II-a [K06472]
- Abl1 (110558915): tyrosine-protein kinase ABL1 isoform X1 [K06619; EC 2.7.10.2]
- Ikbkb (110556613): inhibitor of nuclear factor kappa-B kinase subunit beta isoform X1 [K07209; EC 2.7.11.10]
- Ikbkg (110562528): NF-kappa-B essential modulator isoform X3 [K07210]
- Ptpn11 (110546380): tyrosine-protein phosphatase non-receptor type 11 isoform X1 [K07293; EC 3.1.3.48]
- Nck1 (110555024): cytoplasmic protein NCK1 isoform X2 [K07365]
- Tuba8 (110546048): tubulin alpha-8 chain [K07374]
- 110547396: tubulin alpha-1B chain [K07374]
- 110547423: tubulin alpha-1C chain [K07374]
- 110548597: tubulin alpha-3 chain [K07374]
- Tubal3 (110560703): tubulin alpha chain-like 3 isoform X1 [K07374]
- 110566956: tubulin alpha-4A chain isoform X1 [K07374]
- 132654295: tubulin alpha-3 chain [K07374]
- 132655748: tubulin alpha-1A chain [K07374]
- 110540284: tubulin beta [K07375]
- Tubb6 (110540436): tubulin beta-6 chain [K07375]
- Tubb2a (110544926): tubulin beta-2A chain [K07375]
- Tubb3 (110545240): tubulin beta-3 chain [K07375]
- Tubb4a (110546263): tubulin beta-4A chain [K07375]
- Tubb1 (110556819): tubulin beta-1 chain isoform X1 [K07375]
- Tubb4b (110557020): tubulin beta-4B chain [K07375]
- Tubb (110557133): tubulin beta chain [K07375]
- Arhgef12 (110548553): rho guanine nucleotide exchange factor 12 isoform X1 [K07532]
- Rab1a (110555307): ras-related protein Rab-1A [K07874]
- 110545639: ADP-ribosylation factor 2 isoform X1 [K07937]
- Arf1 (110552151): ADP-ribosylation factor 1 [K07937]
- Arf6 (110556916): ADP-ribosylation factor 6 [K07941]
- Ezr (110547881): ezrin [K08007]
- Lpar5 (110548577): lysophosphatidic acid receptor 5 [K08390]
- 110545164: cytochrome c [K08738]
- 110549868: cytochrome c [K08738]
- 110552819: cytochrome c [K08738]
- 110555979: cytochrome c [K08738]
- 110559601: cytochrome c [K08738]
- 110563439: cytochrome c [K08738]
- Tlr4 (110565332): toll-like receptor 4 [K10160]
- Tlr5 (110544688): toll-like receptor 5 [K10168]
- Myh14 (110546789): myosin heavy chain 9/10/11/14 [K10352]
- Myh9 (110548453): myosin heavy chain 9/10/11/14 [K10352]
- Myh10 (110551729): myosin heavy chain 9/10/11/14 [K10352]
- Myh11 (110561237): myosin heavy chain 9/10/11/14 [K10352]
- Myo1d (110545072): unconventional myosin-Id isoform X1 [K10356]
- Myo1c (110547112): unconventional myosin-Ic isoform X1 [K10356]
- Myo1h (110547273): unconventional myosin-Ih [K10356]
- Myo1b (110552017): unconventional myosin-Ib isoform X1 [K10356]
- Myo1g (110555171): unconventional myosin-Ig isoform X1 [K10356]
- Myo1f (110558118): unconventional myosin-If isoform X1 [K10356]
- Myo1e (110560852): unconventional myosin-Ie [K10356]
- Myo1a (110561602): unconventional myosin-Ia [K10356]
- Myo5a (110545475): unconventional myosin-Va isoform X1 [K10357]
- Myo5c (110545476): unconventional myosin-Vc isoform X1 [K10357]
- Myo5b (110550726): unconventional myosin-Vb isoform X1 [K10357]
- Myo6 (110564799): unconventional myosin-VI isoform X1 [K10358]
- Nucleolin (110556122): nucleolin [K11294]
- Arhgef1 (110566357): rho guanine nucleotide exchange factor 1 isoform X1 [K12330]
- Arhgef11 (110564974): rho guanine nucleotide exchange factor 11 isoform X3 [K12331]
- Myo10 (110555466): myosin X [K12559]
- Arhgef2 (110548972): rho guanine nucleotide exchange factor 2 isoform X6 [K12791]
- Tab3 (110541022): TGF-beta-activated kinase 1 and MAP3K7-binding protein 3 isoform X2 [K12793]
- Pycard (110564542): apoptosis-associated speck-like protein containing a CARD isoform X1 [K12799]
- Nlrp3 (110550006): NACHT, LRR and PYD domains-containing protein 3 isoform X2 [K12800]
- 132646048: baculoviral IAP repeat-containing protein 1a-like [K12807]
- 132654707: baculoviral IAP repeat-containing protein 1b-like isoform X1 [K12807]
- 132654713: baculoviral IAP repeat-containing protein 1a-like [K12807]
- Nherf1 (110547585): Na(+)/H(+) exchange regulatory cofactor NHE-RF1 [K13365]
- Sec24a (110549618): protein transport protein Sec24A isoform X1 [K14007]
- Sec24c (110551993): protein transport protein Sec24C isoform X1 [K14007]
- Sec24b (110553260): protein transport protein Sec24B isoform X1 [K14007]
- Sec24d (110561949): protein transport protein Sec24D [K14007]
- Bak1 (110543676): bcl-2 homologous antagonist/killer isoform X1 [K14021]
- Actr2 (110540460): actin-related protein 2 isoform X1 [K17260]
- Rock2 (110541556): rho-associated protein kinase 2 [K17388; EC 2.7.11.39]
- Cyth4 (110548451): cytohesin-4 isoform X1 [K18441]
- Cyth1 (110550271): cytohesin-1 isoform X1 [K18441]
- Cyth2 (110550488): cytohesin-2 [K18441]
- Cyth3 (110557410): cytohesin-3 [K18441]
- Actr3 (110540136): actin-related protein 3 [K18584]
- Actr3b (110548539): actin-related protein 3B isoform X1 [K18584]
- Wipf3 (110555191): WAS/WASL-interacting protein family member 3 isoform X1 [K19475]
- Wipf1 (110556268): WAS/WASL-interacting protein family member 1 [K19475]
- Wipf2 (110558498): WAS/WASL-interacting protein family member 2 [K19475]
- Nck2 (110559035): cytoplasmic protein NCK2 [K19862]
- Baiap2l1 (110555645): brain-specific angiogenesis inhibitor 1-associated protein 2-like protein 1 [K20127]
- Tmed10 (110546943): transmembrane emp24 domain-containing protein 10 [K20352]
- Tmbim6 (110547406): Bax inhibitor 1 [K21889]
- 110559120: NACHT, LRR and PYD domains-containing protein 4C isoform X1 [K22265]
- 110564030: NACHT, LRR and PYD domains-containing protein 4C-like [K22265]
- Wasl (110549541): actin nucleation-promoting factor WASL isoform X1 [K23612]
- Abi1 (110559249): abl interactor 1 isoform X1 [K23649]
